One subsystem of EMBL GEMs Nesiotobacter exalbescens DSM 16456, a genome-scale metabolic model of Nesiotobacter exalbescens DSM 16456: 3 reactions and 6 genes.
The model file names no subsystems; reactions are grouped by the subsystem or pathway that their identifiers have in BiGG, VMH, KEGG or MetaCyc, so a group may be only a fragment of its pathway.

1. Choline dehydrogenase, EC 1.1.1.1
   Choline + Nicotinamide adenine dinucleotide → Betaine aldehyde + H+ + Nicotinamide adenine dinucleotide - reduced  (cytosol)
   Genes: WP_028479925.1 or WP_028480370.1 or WP_028482931.1

2. D amino acid oxidase, EC 1.4.3.3
   D-Alanine + H2O + O2 → Hydrogen peroxide + Ammonium + Pyruvate  (cytosol)
   Genes: WP_036490078.1

3. G glutamyltransferase, EC 2.3.2.2
   L-Alanine + Reduced glutathione → Cys-Gly + 5 L Glutamyl L alanine  (cytosol)
   Genes: WP_036488458.1 and WP_051269152.1

Subsystem: Other Amino Acid Metabolism